Peptide metabolism in Lachnospiraceae nov ERR1022478
Subsystem of AGORA2 Lachnospiraceae nov ERR1022478, a genome-scale metabolic model of Lachnospiraceae nov ERR1022478, version 2.01. It holds 18 reactions and 4 genes.
Reactions are grouped by the subsystem they have in other AGORA2 strains.

1. Hydrolysis of L-alanyl-L-aspartate (ALAASP1c), EC 3.4.11.23
   L-alanyl-L-aspartate + H2O <=> L-alanine + L-aspartate  (cytoplasm)
   Genes: ERR1022478.contigs.RAST.CDS.2872 or ERR1022478.contigs.RAST.CDS.2452 or ERR1022478.contigs.RAST.CDS.1768 or ERR1022478.contigs.RAST.CDS.1167
   MetaNetX MNXR63966

2. Hydrolysis of L-alanyl-L-glutamine (ALAGLN1c), EC 3.4.11.23
   L-alanyl-L-glutamine + H2O <=> L-alanine + L-glutamine  (cytoplasm)
   Genes: ERR1022478.contigs.RAST.CDS.2872 or ERR1022478.contigs.RAST.CDS.2452 or ERR1022478.contigs.RAST.CDS.1768 or ERR1022478.contigs.RAST.CDS.1167
   MetaNetX MNXR63967

3. Hydrolysis of L-alanyl-L-glutamate (ALAGLU1c), EC 3.4.11.23
   L-alanyl-L-glutamate + H2O <=> L-alanine + L-glutamate  (cytoplasm)
   Genes: ERR1022478.contigs.RAST.CDS.2872 or ERR1022478.contigs.RAST.CDS.2452 or ERR1022478.contigs.RAST.CDS.1768 or ERR1022478.contigs.RAST.CDS.1167
   MetaNetX MNXR46338

4. Hydrolysis of L-alanylglycine (ALAGLY1c), EC 3.4.11.23
   L-alanylglycine + H2O <=> L-alanine + Glycine  (cytoplasm)
   Genes: ERR1022478.contigs.RAST.CDS.2872 or ERR1022478.contigs.RAST.CDS.2452 or ERR1022478.contigs.RAST.CDS.1768 or ERR1022478.contigs.RAST.CDS.1167
   MetaNetX MNXR63968

5. Hydrolysis of L-alanyl-L-histidine (ALAHIS1c), EC 3.4.11.23
   L-alanyl-L-histidine + H2O <=> L-alanine + L-histidine  (cytoplasm)
   Genes: ERR1022478.contigs.RAST.CDS.2872 or ERR1022478.contigs.RAST.CDS.2452 or ERR1022478.contigs.RAST.CDS.1768 or ERR1022478.contigs.RAST.CDS.1167
   MetaNetX MNXR63969

6. Hydrolysis of L-alanyl-L-leucine (ALALEU1c), EC 3.4.11.23
   L-alanyl-L-leucine + H2O <=> L-alanine + L-leucine  (cytoplasm)
   Genes: ERR1022478.contigs.RAST.CDS.2452 or ERR1022478.contigs.RAST.CDS.2872 or ERR1022478.contigs.RAST.CDS.1768 or ERR1022478.contigs.RAST.CDS.1167
   MetaNetX MNXR14387

7. Hydrolysis of L-alanyl-L-threonine (ALATHR1c), EC 3.4.11.23
   L-alanyl-L-threonine + H2O <=> L-alanine + L-threonine  (cytoplasm)
   Genes: ERR1022478.contigs.RAST.CDS.2452 or ERR1022478.contigs.RAST.CDS.2872 or ERR1022478.contigs.RAST.CDS.1768 or ERR1022478.contigs.RAST.CDS.1167
   MetaNetX MNXR80879

8. Hydrolysis of L-methionyl-L-alanine (METALA1c), EC 3.4.11.23
   H2O + L-methionyl-L-alanine <=> L-alanine + L-methionine  (cytoplasm)
   Genes: ERR1022478.contigs.RAST.CDS.2452 or ERR1022478.contigs.RAST.CDS.2872 or ERR1022478.contigs.RAST.CDS.1768 or ERR1022478.contigs.RAST.CDS.1167
   MetaNetX MNXR80876

9. Hydrolysis of Glycyl-L-methionine (GLYMET1c), EC 3.4.11.23
   Glycyl-L-methionine + H2O <=> Glycine + L-methionine  (cytoplasm)
   Genes: ERR1022478.contigs.RAST.CDS.2872 or ERR1022478.contigs.RAST.CDS.2452 or ERR1022478.contigs.RAST.CDS.1768 or ERR1022478.contigs.RAST.CDS.1167
   MetaNetX MNXR63965

10. Hydrolysis of Glycyl-L-asparagine (GLYASN1c), EC 3.4.11.23
   Glycyl-L-asparagine + H2O <=> L-asparagine + Glycine  (cytoplasm)
   Genes: ERR1022478.contigs.RAST.CDS.2452 or ERR1022478.contigs.RAST.CDS.2872 or ERR1022478.contigs.RAST.CDS.1768 or ERR1022478.contigs.RAST.CDS.1167
   MetaNetX MNXR63971

11. Hydrolysis of Glycyl-L-aspartate (GLYASP1c), EC 3.4.11.23
   Glycyl-L-aspartate + H2O <=> L-aspartate + Glycine  (cytoplasm)
   Genes: ERR1022478.contigs.RAST.CDS.2452 or ERR1022478.contigs.RAST.CDS.2872 or ERR1022478.contigs.RAST.CDS.1768 or ERR1022478.contigs.RAST.CDS.1167
   MetaNetX MNXR63975

12. Hydrolysis of Glycyl-L-glutamine (GLYGLN1c), EC 3.4.11.23
   Glycyl-L-glutamine + H2O <=> L-glutamine + Glycine  (cytoplasm)
   Genes: ERR1022478.contigs.RAST.CDS.2872 or ERR1022478.contigs.RAST.CDS.2452 or ERR1022478.contigs.RAST.CDS.1768 or ERR1022478.contigs.RAST.CDS.1167
   MetaNetX MNXR63972

13. Hydrolysis of Glycyl-L-glutamate (GLYGLU1c), EC 3.4.11.23
   Glycyl-L-glutamate + H2O <=> L-glutamate + Glycine  (cytoplasm)
   Genes: ERR1022478.contigs.RAST.CDS.2872 or ERR1022478.contigs.RAST.CDS.2452 or ERR1022478.contigs.RAST.CDS.1768 or ERR1022478.contigs.RAST.CDS.1167
   MetaNetX MNXR63973

14. Hydrolysis of Glycylleucine (GLYLEUHYDROc), EC 3.4.11.2
   Glycylleucine + H2O <=> Glycine + L-leucine  (cytoplasm)
   Genes: ERR1022478.contigs.RAST.CDS.2452 or ERR1022478.contigs.RAST.CDS.2872 or ERR1022478.contigs.RAST.CDS.1768 or ERR1022478.contigs.RAST.CDS.1167
   MetaNetX MNXR100349

15. Hydrolysis of Glycylphenylalanine (GLYPHEHYc), EC 3.4.11.2
   Glycylphenylalanine + H2O <=> Glycine + L-phenylalanine  (cytoplasm)
   Genes: ERR1022478.contigs.RAST.CDS.2872 or ERR1022478.contigs.RAST.CDS.2452 or ERR1022478.contigs.RAST.CDS.1768 or ERR1022478.contigs.RAST.CDS.1167
   MetaNetX MNXR100357

16. Hydrolysis of Prolylglycine (GLYPROPRO1c), EC 3.4.13.18
   Glycylproline + H2O <=> Glycine + L-proline  (cytoplasm)
   Genes: ERR1022478.contigs.RAST.CDS.2452 or ERR1022478.contigs.RAST.CDS.2872 or ERR1022478.contigs.RAST.CDS.1768 or ERR1022478.contigs.RAST.CDS.1167
   MetaNetX MNXR100360

17. Hydrolysis of Glycyl-L-tyrosine (GLYTYR1c), EC 3.4.11.23
   Glycyl-L-tyrosine + H2O <=> Glycine + L-tyrosine  (cytoplasm)
   Genes: ERR1022478.contigs.RAST.CDS.2452 or ERR1022478.contigs.RAST.CDS.2872 or ERR1022478.contigs.RAST.CDS.1768 or ERR1022478.contigs.RAST.CDS.1167
   MetaNetX MNXR29607

18. Gly-Cys aminopeptidase (AMPTASEGC)
   Gly-Cys + H2O => L-cysteine + Glycine  (cytoplasm)
   Genes: ERR1022478.contigs.RAST.CDS.2452 or ERR1022478.contigs.RAST.CDS.2872 or ERR1022478.contigs.RAST.CDS.1768 or ERR1022478.contigs.RAST.CDS.1167
   MetaNetX MNXR29604